Organism: Brachybacterium nesterenkovii. Proteins placed by automatic annotation (unreviewed entries).

Sub-pathway: AMP from ADP
Step 1 of 1: adenylate kinase (EC 2.7.4.3). Genes: adk (FM110_13475, A0A1X6X9L6)
  AMP + ATP = 2 ADP [RHEA:12973]

Sub-pathway: AMP from adenine
Step 1 of 1: adenine phosphoribosyltransferase (EC 2.4.2.7). Genes: apt (FM110_03395, A0A1X6WVC7)
  AMP + diphosphate = 5-phospho-alpha-D-ribose 1-diphosphate + adenine [RHEA:16609]

Pathway: AMP biosynthesis via salvage pathway (purine metabolism) in Brachybacterium nesterenkovii.
